7,8-dihydroneopterin triphosphate biosynthesis in Mycobacterium szulgai

Class: Cofactor biosynthesis. Proteins placed by automatic annotation (unreviewed entries).

Sub-pathway: 7,8-dihydroneopterin triphosphate from GTP
Step 1 of 1: GTP cyclohydrolase I (EC 3.5.4.16). Genes: AWC27_14620 (A0A1X2DIV9), AWC27_13285 (A0A1X2DMX9), folE (AWC27_23775, A0A1X2EYN6)
  GTP + H2O = 7,8-dihydroneopterin 3'-triphosphate + formate + H(+) [RHEA:17473]
